# Nucleotide excision repair - Halobellus limi
KEGG pathway hlm03420
Organism: Halobellus limi (Prokaryotes > Archaea > Methanobacteriota > Halobellus)
Genes are placed on KEGG's reference pathway by orthology. The organism may not use every step.
Class: Genetic Information Processing > Replication and repair

Genes:
* DV707_02030: excinuclease ABC subunit UvrA [K03701]
* DV707_00820: excinuclease ABC subunit UvrB [K03702]
* DV707_01230: excinuclease ABC subunit C [K03703]
* DV707_14185: ATP-dependent helicase [K03657; EC 5.6.2.4]
* DV707_01255: NAD-dependent DNA ligase LigA [K01972; EC 6.5.1.2]
* DV707_07660: DEAD/DEAH box helicase [K10843; EC 5.6.2.4]
* DV707_00780: ATP-dependent DNA helicase [K10844; EC 5.6.2.3]
* DV707_11295: ATP-dependent DNA helicase [K10844; EC 5.6.2.3]
* DV707_13580: single-stranded DNA binding protein [K07466]
* DV707_10830: hypothetical protein [K10848; EC 3.1.-.-]
* DV707_01440: DNA polymerase sliding clamp [K04802]
* DV707_06635: ATP-dependent DNA ligase [K10747; EC 6.5.1.1, 6.5.1.6, 6.5.1.7]
